A KEGG organism pathway
Organism: Sulfurihydrogenibium sp. YO3AOP1 (Prokaryotes > Bacteria > Aquificota > Sulfurihydrogenibium)
Genes are placed on KEGG's reference pathway by orthology. The organism may not use every step.

Genes
* SYO3AOP1_1042: Phosphopyruvate hydratase [K01689; EC 4.2.1.11]
* SYO3AOP1_0790: Polyribonucleotide nucleotidyltransferase [K00962; EC 2.7.7.8]
* SYO3AOP1_1095: ribonuclease R [K12573; EC 3.1.13.1]
* SYO3AOP1_0981: DEAD/DEAH box helicase domain protein [K05592; EC 5.6.2.7]
* SYO3AOP1_0978: transcription termination factor Rho [K03628]
* SYO3AOP1_1681: RNA binding metal dependent phosphohydrolase [K18682; EC 3.1.-.-]
* SYO3AOP1_0397: 6-phosphofructokinase [K00850; EC 2.7.1.11]
* SYO3AOP1_0889: chaperone protein DnaK [K04043]
* SYO3AOP1_0586: chaperonin GroEL [K04077; EC 5.6.1.7]
* SYO3AOP1_1599: RNA chaperone Hfq [K03666]
* SYO3AOP1_1308: RNA chaperone Hfq [K03666]

Name of this pathway: RNA degradation - Sulfurihydrogenibium sp. YO3AOP1
KEGG pathway sul03018
Class: Genetic Information Processing > Folding, sorting and degradation
